A KEGG organism pathway
Organism: Mixta gaviniae (Prokaryotes > Bacteria > Enterobacteria > Mixta)
Projected from a reference pathway through KEGG orthologs, so not all of it need apply to this organism.

Genes
- C2E15_11560: type I glyceraldehyde-3-phosphate dehydrogenase [K00134; EC 1.2.1.12]

This pathway is Pathogenic Escherichia coli infection - Mixta gaviniae.
KEGG pathway pgz05130
Class: Human Diseases > Infectious disease: bacterial

Enteropathogenic E. coli (EPEC) and enterohemorrhagic E. coli (EHEC) are closely related pathogenic strains of Escherichia coli. The hallmark of EPEC/EHEC infections is induction of attaching and effacing (A/E) lesions that damage intestinal epithelial cells. The capacity to form A/E lesions is encoded mainly by the locus of enterocyte effacement (LEE) pathogenicity island. Tir, Map, EspF, EspG are known LEE-encoded effector proteins secreted via the type III secretion system, which is also LEE-encoded, into the host cell. EPEC and EHEC Tir's link the extracellular bacterium to the cell cytoskeleton. Map and EspF are involved in mitochondrion membrane permeabilization. EspG interacts with tubulins and stimulates microtubule destabilization. LEE-encoded adhesin or intimin (Eae) is exported via the general secretory pathway to the periplasm, where it is inserted into the outer membrane. In addition to Tir, two potential host cell-carried intimin receptors, beta1 integrin (ITGB1) and nucleolin (NCL), have so far been identified. The distinguishing feature of EHEC is the elaboration of Shiga-like toxin (Stx). Stx cleaves ribosomal RNA, thereby disrupting protein synthesis and killing the intoxicated epithelial or endothelial cells.
